# Chromatin organisation > post-translational histone modification > histone phosphorylation > protein kinase (MLK)

Organism: Physcomitrium patens
Source: MapMan bin assignment (PLAZA 5.0)

Genes assigned to this bin (10):
Pp3s421_40, Pp3c4_32410, Pp3c6_30070, Pp3c19_10, Pp3c14_20, LOC112292618, Pp3c23_130, LOC112287107, Pp3c3_30, Pp3c19_23120

Identifier: 12.3.5.2
Parent bin: Chromatin organisation > post-translational histone modification > histone phosphorylation
